Fusarium_fujikuroi_gca_900096505.version_1-O--86.3471133838301 (zoey-rw/soil_microbe_GEMs): Pantothenate and CoA biosynthesis
Organism: Fusarium fujikuroi
5 reactions and 4 genes.
The model file names no subsystems; reactions are grouped by the subsystem or pathway that their identifiers have in BiGG, VMH, KEGG or MetaCyc, so a group may be only a fragment of its pathway.

reaction | equation | compartment | EC | gene rule | PMID
ATP:pantothenate 4'-phosphotransferase (2.7.1.33) | ATP(4-) + (R)-pantothenate => (R)-4'-phosphonatopantothenate(3-) + ADP(3-) + H+ | cytosol | 2.7.1.33 | SCV35601 | -
(R)-4'-phosphopantothenate:L-cysteine ligase (6.3.2.5) | (R)-4'-phosphonatopantothenate(3-) + CTP(4-) + L-cysteine zwitterion => N-[(R)-4-phosphonatopantothenoyl]-L-cysteinate(3-) + CMP(2-) + H+ + diphosphate(3-) | cytosol | 6.3.2.5 | - | -
N-[(R)-4'-Phosphopantothenoyl]-L-cysteine carboxy-lyase (4.1.1.36) | N-[(R)-4-phosphonatopantothenoyl]-L-cysteinate(3-) + H+ => CO2 + D-pantetheine 4'-phosphate(2-) | cytosol | 4.1.1.36 | SCV42067 | -
ATP:pantetheine-4'-phosphate adenylyltransferase (2.7.7.3) | ATP(4-) + H+ + D-pantetheine 4'-phosphate(2-) => 3'-dephospho-CoA(2-) + diphosphate(3-) | cytosol | 2.7.7.3 | SCV27023 | -
ATP:dephospho-CoA 3'-phosphotransferase (2.7.1.24) | ATP(4-) + 3'-dephospho-CoA(2-) => ADP(3-) + coenzyme A(4-) + H+ | cytosol | 2.7.1.24 | SCV53370 | -